Pathway: Fluorobenzoate degradation - Nordella sp. HKS 07
KEGG pathway noh00364
Organism: Nordella sp. HKS 07 (Prokaryotes > Bacteria > Alphaproteobacteria > Nordella)
Derived from the reference map by orthology, which does not show that the pathway is active here.
Class: Metabolism > Xenobiotics biodegradation and metabolism

Reactions:
* 2-Bromomaleylacetate => 2-Maleylacetate. 2-Bromomaleylacetate + NADH + H+ <=> 2-Maleylacetate + NAD+ + Bromide (R07781, EC 1.3.1.32). Catalysed by maleylacetate reductase: G5V57_02760.
* Bromoxynil => 3,5-Dibromo-4-hydroxybenzamide. Bromoxynil + H2O <=> 3,5-Dibromo-4-hydroxybenzamide (R07780, EC 4.2.1.84). Catalysed by nitrile hydratase subunit alpha: nthA (G5V57_04125), nthA (G5V57_16070), nthA (G5V57_33660); nitrile hydratase subunit beta: nthB (G5V57_04130), nthB (G5V57_16075), nthB (G5V57_33665).
* 3-Fluorocatechol => 2-Fluoro-cis,cis-muconate. 3-Fluorocatechol + Oxygen <=> 2-Fluoro-cis,cis-muconate (R08114, EC 1.13.11.1). Catalysed by catechol 1,2-dioxygenase: catA (G5V57_09060).
* 5-Fluoromuconolactone => 2-Maleylacetate. 5-Fluoromuconolactone + H2O <=> 2-Maleylacetate + Hydrofluoric acid (R08120, EC 3.1.1.45). Catalysed by carboxymethylenebutenolidase: G5V57_14825, G5V57_17320, G5V57_28660.
* 4-Fluorocatechol => 3-Fluoro-cis,cis-muconate. 4-Fluorocatechol + Oxygen <=> 3-Fluoro-cis,cis-muconate (R08115, EC 1.13.11.1). Catalysed by catechol 1,2-dioxygenase: catA.
* 4-Fluoromuconolactone => 2-Maleylacetate. 4-Fluoromuconolactone + H2O <=> 2-Maleylacetate + Hydrofluoric acid (R08121, EC 3.1.1.45). Catalysed by carboxymethylenebutenolidase: G5V57_14825, G5V57_17320, G5V57_28660.
